Type III secretion system in Aphanizomenon flos-aquae DEX188

Genome GCA_017346855.1 (Cyanobacteriota); 2 of 37 orthologous groups present.

- MltE, Lytic murein transglycosylase or regulatory protein (may contain LysM/invasin domain), includes type III secretion system proteins IagB/IpgF/YsaH (COG0741): HEQ12_18185 (QSV68642.1, 731 aa)
- YopM, Type III secretion system effector YopM, contains leucine-rich repeats (COG4886): HEQ12_03420 (QSV66089.1, 340 aa), HEQ12_03425 (QSV66090.1, 428 aa), HEQ12_03430 (QSV66091.1, 230 aa), HEQ12_03445 (QSV66094.1, 417 aa), HEQ12_06095 (QSV66567.1, 868 aa), HEQ12_07595 (QSV66832.1, 1160 aa), HEQ12_15220 (QSV69252.1, 269 aa)
Not found in this genome: FlgN (COG3418), LcrH (COG6021), LcrQ (COG6030), SctA (COG6009), SctB (COG6010), SctD (COG6011), SctE (COG5613), SctF (COG6012), SctG (COG3126), SctI (COG6013), SctJ (COG4669), SctK (COG6014), SctL (COG1317), SctN (COG1157), SctO (COG6015), SctP (COG6016), SctQ (COG1886), SctR (COG4790), SctS (COG4794), SctT (COG4791), SctU (COG4792), SctV (COG4789), SctW (COG6017), SycN (COG6023), TyeA (COG6024), YlqH (COG2257), YopE (COG6025), YopH (COG5599), YopP (COG6026), YopR (COG6028), YopT (COG6029), YscB (COG6020), YscE (COG6019), YscG (COG6018), YscX (COG6022)
